Organism: Maridesulfovibrio gilichinskyi. Proteins placed by automatic annotation (unreviewed entries).

Member: glycerol-3-phosphate dehydrogenase [NAD(P)(+)] (EC 1.1.1.94); glycerol-3-phosphate dehydrogenase (NAD(+)) (EC 1.1.1.8). Genes: gpsA (SAMN06295933_1152, A0A1X7CSI1)
  sn-glycerol 3-phosphate + NAD(+) = dihydroxyacetone phosphate + NADH + H(+) [RHEA:11092]
  sn-glycerol 3-phosphate + NADP(+) = dihydroxyacetone phosphate + NADPH + H(+) [RHEA:11096]

Pathway: glycerophospholipid metabolism (membrane lipid metabolism) in Maridesulfovibrio gilichinskyi.
